Organism: Chenopodium quinoa
Source: MapMan bin assignment (PLAZA 5.0)

Biosynthesis (26):
- LOC110701517 (gibberellin 20 oxidase 1-like)
- LOC110727365 (ent-kaurene oxidase, chloroplastic-like)
- LOC110736027 (gibberellin 20 oxidase 1-like)
- AUR62004269
- LOC110692430 (ent-kaurenoic acid oxidase 1-like)
- LOC110730727 (gibberellin 3-beta-dioxygenase 1-like)
- LOC110698722 (gibberellin 3-beta-dioxygenase 1-like)
- LOC110682252 (ent-kaur-16-ene synthase, chloroplastic-like)
- LOC110723333 (ent-kaur-16-ene synthase, chloroplastic-like)
- LOC110692482 (ent-kaurene oxidase, chloroplastic-like)
- AUR62040183
- AUR62024851
- LOC110702164 (ent-kaurenoic acid oxidase 1-like)
- LOC110685386 (gibberellin 20 oxidase 1-like)
- LOC110685613 (gibberellin 20 oxidase 1-like)
- AUR62010233
- AUR62032368
- AUR62044071
- LOC110711090 (ent-kaurenoic acid oxidase 1-like)
- LOC110729743 (gibberellin 20 oxidase 2-like)
- AUR62043382
- LOC110725468 (gibberellin 20 oxidase 1-like)
- AUR62023338
- AUR62016064
- AUR62010226
- AUR62037993

Perception and signal transduction (12):
- LOC110730752 (F-box protein SNE-like)
- AUR62014191
- LOC110729111 (DELLA protein GAI1-like)
- AUR62015019
- AUR62039523
- LOC110709970 (gibberellin receptor GID1B-like)
- AUR62044726
- AUR62038061
- AUR62038187
- AUR62034591
- AUR62000900
- AUR62011055

Modification and degradation (8):
AUR62024597, AUR62026978, LOC110697141, LOC110712191, LOC110717931, LOC110727087, LOC110734238, LOC110734688

Transport (1):
- LOC110691229 (protein NRT1/ PTR FAMILY 3.1-like)

MapMan bin: Phytohormone action > gibberellin
Identifier: 11.6
Parent bin: Phytohormone action
Child terms with annotated genes: Phytohormone action > gibberellin > biosynthesis (26); Phytohormone action > gibberellin > perception and signal transduction (12); Phytohormone action > gibberellin > modification and degradation (8); Phytohormone action > gibberellin > transport (1)
